Pathway: Viral life cycle - HIV-1 - Enterococcus faecalis D32
KEGG pathway efd03250
Organism: Enterococcus faecalis D32 (Prokaryotes > Bacteria > Bacilli > Enterococcus)
The steps and any description are KEGG's general ones. This genome's genes are matched to them by orthology.
Class: Genetic Information Processing > Information processing in viruses

Genes:
* EFD32_1278: putative peptidyl-prolyl cis-trans isomerase [K03767; EC 5.2.1.8]
